Siroheme biosynthesis in Loigolactobacillus bifermentans DSM 20003

Class: Porphyrin-containing compound metabolism. Proteins placed by automatic annotation (unreviewed entries).

Sub-pathway: sirohydrochlorin from precorrin-2
Step 1 of 1: precorrin-2 dehydrogenase (EC 1.3.1.76). Genes: FC07_GL000415 (A0A0R1GVB7)
  precorrin-2 + NAD(+) = sirohydrochlorin + NADH + 2 H(+) [RHEA:15613]
